Organism: Allium sativum
Source: MapMan bin assignment (PLAZA 5.0)

Genes assigned to this bin (4):
Asa4G01685, Asa5G04645, Asa1G02095, Asa4G02139

MapMan bin: Protein biosynthesis > ribosome biogenesis > large ribosomal subunit (LSU) > LSU proteome > component RPL38
Identifier: 17.1.2.1.41
Parent bin: Protein biosynthesis > ribosome biogenesis > large ribosomal subunit (LSU) > LSU proteome
